Organism: Ciceribacter ferrooxidans. Proteins placed by automatic annotation (unreviewed entries).

Sub-pathway: iminoaspartate from L-aspartate (oxidase route)
Step 1 of 1: L-aspartate oxidase (EC 1.4.3.16). Genes: EUU22_07565 (A0A4Q2TGK6)
  L-aspartate + O2 = iminosuccinate + H2O2 [RHEA:25876]

Sub-pathway: nicotinate D-ribonucleotide from nicotinate
Step 1 of 1: nicotinate phosphoribosyltransferase (EC 6.3.4.21). Genes: pncB (EUU22_16770, A0A4Q2SYU9)
  5-phospho-alpha-D-ribose 1-diphosphate + nicotinate + ATP + H2O = nicotinate beta-D-ribonucleotide + ADP + phosphate + diphosphate [RHEA:36163]

Sub-pathway: quinolinate from iminoaspartate
Step 1 of 1: quinolinate synthase (EC 2.5.1.72). Genes: nadA (EUU22_07570, A0A4Q2TJH6)
  iminosuccinate + dihydroxyacetone phosphate = quinolinate + phosphate + 2 H2O + H(+) [RHEA:25888]

Sub-pathway: nicotinate D-ribonucleotide from quinolinate
Step 1 of 1: nicotinate-nucleotide diphosphorylase (carboxylating) (EC 2.4.2.19). Genes: nadC (EUU22_07560, A0A4Q2TF30)
  nicotinate beta-D-ribonucleotide + CO2 + diphosphate = quinolinate + 5-phospho-alpha-D-ribose 1-diphosphate + 2 H(+) [RHEA:12733]

Sub-pathway: deamido-NAD(+) from nicotinate D-ribonucleotide
Step 1 of 1: nicotinate-nucleotide adenylyltransferase (EC 2.7.7.18). Genes: nadD (EUU22_21370, A0A4Q2SHR7)
  nicotinate beta-D-ribonucleotide + ATP + H(+) = deamido-NAD(+) + diphosphate [RHEA:22860]

Sub-pathway: NAD(+) from deamido-NAD(+) (L-Gln route)
Step 1 of 1: NAD(+) synthase (glutamine-hydrolyzing) (EC 6.3.5.1). Genes: nadE (EUU22_14330, A0A4Q2T2T6)
  deamido-NAD(+) + L-glutamine + ATP + H2O = L-glutamate + AMP + diphosphate + NAD(+) + H(+) [RHEA:24384]

Sub-pathway: NAD(+) from deamido-NAD(+) (ammonia route)
Step 1 of 1: NAD(+) synthase (EC 6.3.1.5). Genes: nadE (EUU22_22300, A0A4Q2SBE5)
  deamido-NAD(+) + NH4(+) + ATP = AMP + diphosphate + NAD(+) + H(+) [RHEA:21188]

Not placed at a step:
Other members. Genes: EUU22_01405 (A0A4Q2U1C8)

Pathway: NAD(+) biosynthesis (cofactor biosynthesis) in Ciceribacter ferrooxidans.
